1931275.8 (emmamglass/ProbioticsAndWomensHealth): One carbon pool by folate
Organism: Neisseria dumasiana
15 reactions and 14 genes.
The model file names no subsystems; reactions are grouped by the subsystem or pathway that their identifiers have in BiGG, VMH, KEGG or MetaCyc, so a group may be only a fragment of its pathway.
Gene identifiers with a prefix, such as nzo:SAMEA4504057_0266, appear to be sequence matches in KEGG and can belong to other species.

1. 5-Formyltetrahydrofolate Cyclo-Ligase (rxn32228_c), EC 6.3.3.2
   5-Formyltetrahydrofolate + ATP -> ADP + Phosphate + 5-10-Methenyltetrahydrofolate  (cytosol)
   Genes: nzo:SAMEA4504057_0266 or rum:CK1_06990

2. Methenyltetrahydrofolate Cyclohydrolase (rxn35246_c), EC 3.5.4.9
   10-Formyltetrahydrofolate + H+ <-> 5-10-Methenyltetrahydrofolate + H2O  (cytosol)
   Genes: nzo:SAMEA4504057_0215

3. Methylenetetrahydrofolate Dehydrogenase (Nadp+) (rxn32777_c), EC 1.5.1.5
   NADPH + 5-10-Methenyltetrahydrofolate <-> NADP + 5-10-Methylenetetrahydrofolate  (cytosol)
   Genes: nzo:SAMEA4504057_0215

4. 5-Methyltetrahydrofolate:Nad+ Oxidoreductase (rxn35346_c), EC 1.5.1.20
   NADH + H+ + 5-10-Methylenetetrahydrofolate <-> 5-Methyltetrahydrofolate + NAD  (cytosol)
   Genes: nzo:SAMEA4504057_1307

5. 5,10-methylenetetrahydrofolate reductase (FADH)-(NADP) (rxn31870_c), EC 1.5.1.20
   NADPH + H+ + 5-10-Methylenetetrahydrofolate <-> NADP + 5-Methyltetrahydrofolate  (cytosol)
   Genes: nzo:SAMEA4504057_1307

6. N2-Formyl-N1-(5-phospho-D-ribosyl)glycinamide formyltransferase (rxn35343_c), EC 2.1.2.2
   N-Formyl-GAR + 2 H+ + Tetrahydrofolate <-> H2O + 5-10-Methenyltetrahydrofolate + GAR  (cytosol)
   Genes: nzo:SAMEA4504057_0955

7. RXN-6321 (rxn24149_c), EC 2.1.2.10
   H+ + 5-Formyltetrahydrofolate -> H2O + 5-10-Methenyltetrahydrofolate  (cytosol)
   Genes: nzo:SAMEA4504057_0861 or msd:MYSTI_06963

8. 10-Formyltetrahydrofolate:L-methionyl-tRNA N-formyltransferase (rxn30128_c), EC 2.1.2.9
   L-Methionyl-tRNA + 10-Formyltetrahydrofolate <-> N-Formylmethionyl-tRNA + H+ + Tetrahydrofolate  (cytosol)
   Genes: srb:P148_SR1C001G0826 or nwe:SAMEA3174300_0083 or nzo:SAMEA4504057_0657 or eat:EAT1b_2867

9. 5,6,7,8-Tetrahydrofolate:Nadp+ Oxidoreductase (rxn12649_c), EC 1.5.1.3
   Folate + 2 NADPH + 2 H+ <-> 2 NADP + Tetrahydrofolate  (cytosol)
   Genes: nzo:SAMEA4504057_0321 or this:HZT40_08735

10. 5,6,7,8-tetrahydrofolate:NADP+ oxidoreductase (rxn30104_c), EC 1.5.1.3
   NADP + Tetrahydrofolate <-> NADPH + H+ + Dihydrofolate  (cytosol)
   Genes: nzo:SAMEA4504057_0321 or this:HZT40_08735

11. Dihydrofolate:NAD+ oxidoreductase (rxn01601_c), EC 1.5.1.3
   Dihydrofolate + NAD <-> NADH + H+ + Folate  (cytosol)
   Genes: nzo:SAMEA4504057_0321 or this:HZT40_08735

12. 5,6,7,8-Tetrahydrofolate:NAD+ oxidoreductase (rxn14120_c), EC 1.5.1.3
   2 NAD + Tetrahydrofolate <-> 2 NADH + 2 H+ + Folate  (cytosol)
   Genes: nzo:SAMEA4504057_0321 or this:HZT40_08735

13. Dihydrofolate:NADP+ oxidoreductase (rxn01602_c), EC 1.5.1.3
   NADP + Dihydrofolate <-> NADPH + H+ + Folate  (cytosol)
   Genes: nzo:SAMEA4504057_0321 or this:HZT40_08735

14. 5,6,7,8-Tetrahydrofolate:NAD+ oxidoreductase (rxn32434_c), EC 1.5.1.3
   NADH + H+ + Dihydrofolate <-> NAD + Tetrahydrofolate  (cytosol)
   Genes: nzo:SAMEA4504057_0321 or this:HZT40_08735

15. Formate--Tetrahydrofolate Ligase (rxn31923_c), EC 6.3.4.3
   ATP + Formate + Tetrahydrofolate <-> ADP + Phosphate + 10-Formyltetrahydrofolate  (cytosol)
   Genes: nzo:SAMEA4504057_2252

Genes: nzo:SAMEA4504057_0215, nzo:SAMEA4504057_1307, nzo:SAMEA4504057_0266, rum:CK1_06990, nzo:SAMEA4504057_0861, msd:MYSTI_06963, nzo:SAMEA4504057_0955, srb:P148_SR1C001G0826, nwe:SAMEA3174300_0083, nzo:SAMEA4504057_0657, eat:EAT1b_2867, nzo:SAMEA4504057_0321, this:HZT40_08735, nzo:SAMEA4504057_2252